Acetyl-CoA biosynthesis in Penicillium digitatum PHI26

Class: Metabolic intermediate biosynthesis. Proteins placed by automatic annotation (unreviewed entries).

Sub-pathway: acetyl-CoA from acetate
Step 1 of 2: acetate kinase (EC 2.7.2.1). Genes: PDIG_65530 (K9FHG8)
  acetate + ATP = acetyl phosphate + ADP [RHEA:11352]
